Pathway: Pentose phosphate pathway - Shewanella amazonensis
KEGG pathway saz00030
Organism: Shewanella amazonensis (Prokaryotes > Bacteria > other Gammaproteobacteria > Shewanella)
Projected from a reference pathway through KEGG orthologs, so not all of it need apply to this organism.
Class: Metabolism > Carbohydrate metabolism

[Pentose phosphate pathway (Pentose phosphate cycle) (module M00004, complete in this genome)]
(1) beta-D-Glucose 6-phosphate => D-Glucono-1,5-lactone 6-phosphate. beta-D-Glucose 6-phosphate + NADP+ <=> D-Glucono-1,5-lactone 6-phosphate + NADPH + H+ (R02736, EC 1.1.1.363, 1.1.1.49). Catalysed by glucose-6-phosphate 1-dehydrogenase: Sama_1812. Alternatively: beta-D-Glucose 6-phosphate + NAD+ <=> D-Glucono-1,5-lactone 6-phosphate + NADH + H+ (R10907, EC 1.1.1.363). Catalysed by glucose-6-phosphate 1-dehydrogenase: Sama_1812.
(2) D-Glucono-1,5-lactone 6-phosphate => 6-Phospho-D-gluconate. D-Glucono-1,5-lactone 6-phosphate + H2O <=> 6-Phospho-D-gluconate (R02035, EC 3.1.1.31). Catalysed by 6-phosphogluconolactonase: Sama_1811.
(3) 6-Phospho-D-gluconate => D-Ribulose 5-phosphate. 6-Phospho-D-gluconate + NADP+ <=> D-Ribulose 5-phosphate + CO2 + NADPH + H+ (R01528, EC 1.1.1.44). Catalysed by 6-phosphogluconate dehydrogenase: Sama_1365. Alternatively: 6-Phospho-D-gluconate + NAD+ <=> D-Ribulose 5-phosphate + CO2 + NADH + H+ (R10221, EC 1.1.1.343). Catalysed by 6-phosphogluconate dehydrogenase: Sama_1365.
(4) D-Ribulose 5-phosphate <=> D-Xylulose 5-phosphate (R01529, EC 5.1.3.1). Catalysed by ribulose-phosphate 3-epimerase: Sama_3362.
(5) From the product of step 3: D-Ribulose 5-phosphate <=> D-Ribose 5-phosphate. D-Ribose 5-phosphate <=> D-Ribulose 5-phosphate (R01056, EC 5.3.1.6). Catalysed by ribose 5-phosphate isomerase A: Sama_2736.
(6) D-Ribose 5-phosphate + D-Xylulose 5-phosphate <=> Sedoheptulose 7-phosphate + D-Glyceraldehyde 3-phosphate. Sedoheptulose 7-phosphate + D-Glyceraldehyde 3-phosphate <=> D-Ribose 5-phosphate + D-Xylulose 5-phosphate (R01641, EC 2.2.1.1). Catalysed by transketolase: Sama_2759.
(7) Sedoheptulose 7-phosphate + D-Glyceraldehyde 3-phosphate <=> D-Erythrose 4-phosphate + D-Fructose 6-phosphate (R08575, EC 2.2.1.2). Catalysed by transaldolase: Sama_0913.
(8) D-Erythrose 4-phosphate + D-Xylulose 5-phosphate <=> D-Fructose 6-phosphate + D-Glyceraldehyde 3-phosphate. D-Fructose 6-phosphate + D-Glyceraldehyde 3-phosphate <=> D-Erythrose 4-phosphate + D-Xylulose 5-phosphate (R01067, EC 2.2.1.1). Catalysed by transketolase: Sama_2759.
(9) D-Fructose 6-phosphate <=> alpha-D-Glucose 6-phosphate. alpha-D-Glucose 6-phosphate <=> D-Fructose 6-phosphate (R13199, EC 5.3.1.9). Catalysed by glucose-6-phosphate isomerase: Sama_0912.
(10) alpha-D-Glucose 6-phosphate <=> beta-D-Glucose 6-phosphate (R02739, EC 5.3.1.9). Catalysed by glucose-6-phosphate isomerase: Sama_0912.

[Entner-Doudoroff pathway, glucose-6P => glyceraldehyde-3P + pyruvate (module M00008, complete in this genome)]
(1) beta-D-Glucose 6-phosphate => D-Glucono-1,5-lactone 6-phosphate. Reaction R02736 (Sama_1812), as in step 1 of module M00004.
(2) D-Glucono-1,5-lactone 6-phosphate => 6-Phospho-D-gluconate. Reaction R02035 (Sama_1811), as in step 2 of module M00004.
(3) 6-Phospho-D-gluconate => 2-Dehydro-3-deoxy-6-phospho-D-gluconate. 6-Phospho-D-gluconate <=> 2-Dehydro-3-deoxy-6-phospho-D-gluconate + H2O (R02036, EC 4.2.1.12). Catalysed by phosphogluconate dehydratase: Sama_1810.
(4) 2-Dehydro-3-deoxy-6-phospho-D-gluconate <=> D-Glyceraldehyde 3-phosphate + Pyruvate (R05605, EC 4.1.2.14). Catalysed by 2-dehydro-3-deoxyphosphogluconate aldolase / (4S)-4-hydroxy-2-oxoglutarate aldolase: Sama_1809.

[Further reactions]
* D-Fructose 1,6-bisphosphate <=> D-Glyceraldehyde 3-phosphate. D-Fructose 1,6-bisphosphate <=> Glycerone phosphate + D-Glyceraldehyde 3-phosphate (R01068, EC 4.1.2.13). Catalysed by fructose-bisphosphate aldolase, class II: Sama_2756.
* D-Ribose 5-phosphate <=> 5-Phospho-alpha-D-ribose 1-diphosphate. ATP + D-Ribose 5-phosphate <=> AMP + 5-Phospho-alpha-D-ribose 1-diphosphate (R01049, EC 2.7.6.1). Catalysed by ribose-phosphate pyrophosphokinase: Sama_2570.
* D-Xylulose 5-phosphate => D-Glyceraldehyde 3-phosphate. D-Xylulose 5-phosphate + Orthophosphate <=> Acetyl phosphate + D-Glyceraldehyde 3-phosphate + H2O (R01621, EC 4.1.2.9). Catalysed by xylulose-5-phosphate/fructose-6-phosphate phosphoketolase: Sama_0915.
* D-Fructose 1,6-bisphosphate => D-Fructose 6-phosphate. D-Fructose 1,6-bisphosphate + H2O <=> D-Fructose 6-phosphate + Orthophosphate (R00762, EC 3.1.3.11). Catalysed by fructose-1,6-bisphosphatase I: Sama_0599.
* alpha-D-Glucose 6-phosphate <=> beta-D-Fructose 6-phosphate (R02740, EC 5.3.1.9). Catalysed by glucose-6-phosphate isomerase: Sama_0912.
* alpha-D-Ribose 1-phosphate <=> D-Ribose 5-phosphate (R01057, EC 5.4.2.2, 5.4.2.7). Catalysed by phosphoglucomutase: Sama_1706; phosphopentomutase: Sama_0975.
* 2-Deoxy-D-ribose 1-phosphate <=> 2-Deoxy-D-ribose 5-phosphate (R02749, EC 5.4.2.7). Catalysed by phosphopentomutase: Sama_0975.
* 2-Deoxy-D-ribose 5-phosphate <=> D-Glyceraldehyde 3-phosphate. 2-Deoxy-D-ribose 5-phosphate <=> D-Glyceraldehyde 3-phosphate + Acetaldehyde (R01066, EC 4.1.2.4). Catalysed by deoxyribose-phosphate aldolase: Sama_0973.

[Modules complete in this genome]
* Pentose phosphate pathway (Pentose phosphate cycle) (M00004)
* PRPP biosynthesis, ribose-5P => PRPP (M00005)
* Pentose phosphate pathway, oxidative phase, glucose-6P => ribulose-5P (M00006)
* Pentose phosphate pathway, non-oxidative phase, fructose-6P => ribose-5P (M00007)
* Entner-Doudoroff pathway, glucose-6P => glyceraldehyde-3P + pyruvate (M00008)
